L-histidine degradation into L-glutamate in Hafnia paralvei

Class: Amino-acid degradation. Proteins placed by automatic annotation (unreviewed entries).

Sub-pathway: N-formimidoyl-L-glutamate from L-histidine
Step 1 of 3: histidine ammonia-lyase (EC 4.3.1.3). Genes: hutH (CJD50_00800, A0A2A2MGU9)
  L-histidine = trans-urocanate + NH4(+) [RHEA:21232]
Step 2 of 3: urocanate hydratase (EC 4.2.1.49). Genes: hutU (CJD50_00805, A0A2A2MGG4)
  4-imidazolone-5-propanoate = trans-urocanate + H2O [RHEA:13101]
Step 3 of 3: imidazolonepropionase (EC 3.5.2.7). Genes: hutI (CJD50_16875, A0A2A2M8P3)
  4-imidazolone-5-propanoate + H2O = N-formimidoyl-L-glutamate [RHEA:23660]

Sub-pathway: L-glutamate from N-formimidoyl-L-glutamate (hydrolase route)
Step 1 of 1: formimidoylglutamase (EC 3.5.3.8). Genes: hutG (CJD50_16870, A0A2A2MA62)
  N-formimidoyl-L-glutamate + H2O = formamide + L-glutamate [RHEA:22492]
